Dimethylallyl diphosphate biosynthesis in Nitrosospira multiformis ATCC 25196

Class: Isoprenoid biosynthesis. Proteins placed by automatic annotation (unreviewed entries).

Sub-pathway: dimethylallyl diphosphate from (2E)-4-hydroxy-3-methylbutenyl diphosphate
Step 1 of 1: 4-hydroxy-3-methylbut-2-enyl diphosphate reductase (EC 1.17.7.4). Genes: ispH (Nmul_A0089, Q2YCX3)
  dimethylallyl diphosphate + 2 oxidized [2Fe-2S]-[ferredoxin] + H2O = (2E)-4-hydroxy-3-methylbut-2-enyl diphosphate + 2 reduced [2Fe-2S]-[ferredoxin] + 2 H(+) [RHEA:24825]
  isopentenyl diphosphate + 2 oxidized [2Fe-2S]-[ferredoxin] + H2O = (2E)-4-hydroxy-3-methylbut-2-enyl diphosphate + 2 reduced [2Fe-2S]-[ferredoxin] + 2 H(+) [RHEA:24488]
